EMBL GEMs Virgibacillus pantothenticus DSM 26: Murein Biosynthesis
Organism: Virgibacillus pantothenticus DSM 26
11 reactions and 6 genes.
The model file names no subsystems; reactions are grouped by the subsystem or pathway that their identifiers have in BiGG, VMH, KEGG or MetaCyc, so a group may be only a fragment of its pathway.

reaction | equation | compartment | EC | gene rule | PMID
MDDCP5pp: Murein D,D-carboxypeptidase (murein5p3p) (periplasm) | H2O + Two linked disacharide pentapeptide and tripeptide murein units (uncrosslinked, middle of chain) -> D-Alanine + Two linked disacharide tetrapeptide and tripeptide murein units (uncrosslinked, middle of chain) | periplasm | 3.4.16.4 | KBP50_RS00055 or dacB | -
MLDCP2Bpp: Murein L,D-carboxypeptidase (murein4p3p) (periplasm) | H2O + Two linked disacharide tetrapeptide and tripeptide murein units (uncrosslinked, middle of chain) -> D-Alanine + Two linked disacharide tripeptide murein units (uncrosslinked, middle of chain) | periplasm | 3.4.17.13 | - | -
MPTG: Murein polymerizing transglycosylase | 2 Undecaprenyl-diphospho-N-acetylmuramoyl-(N-acetylglucosamine)-L-ala-D-glu-meso-2,6-diaminopimeloyl-D-ala-D-ala [cytosol] -> 2 H+ [cytosol] + 2 Undecaprenyl diphosphate [cytosol] + Two linked disacharide pentapeptide murein units (uncrosslinked, middle of chain) [periplasm] | several | - | KBP50_RS19985 or KBP50_RS10245 | -
MCTP1App: Murein crosslinking transpeptidase 1A:(A2pm->D-ala) (periplasm) | Two linked disacharide pentapeptide murein units (uncrosslinked, middle of chain) -> D-Alanine + Two disacharide linked murein units, pentapeptide crosslinked tetrapeptide (A2pm->D-ala) (middle of chain) | periplasm | - | KBP50_RS12245 or KBP50_RS07905 | -
MDDCP1pp: Murein D,D-carboxypeptidase (murein5px4p) (periplasm) | H2O + Two disacharide linked murein units, pentapeptide crosslinked tetrapeptide (A2pm->D-ala) (middle of chain) -> D-Alanine + Two disacharide linked murein units, tetrapeptide corsslinked tetrapeptide (A2pm->D-ala) (middle of chain) | periplasm | 3.4.16.4 | KBP50_RS00055 or dacB | -
MCTP1Bpp: Murein crosslinking transpeptidase 1B:(A2pm->A2pm) (periplasm) | Two linked disacharide pentapeptide murein units (uncrosslinked, middle of chain) -> D-Alanyl-D-alanine + Two disacharide linked murein units, pentapeptide corsslinked tripeptide (A2pm->A2pm) (middle of chain) | periplasm | - | KBP50_RS12245 | -
MDDCP3pp: Murein D,D-carboxypeptidase (murein5p5p) (periplasm) | H2O + Two linked disacharide pentapeptide murein units (uncrosslinked, middle of chain) -> D-Alanine + Two linked disacharide pentapeptide and tetrapeptide murein units (uncrosslinked, middle of chain) | periplasm | 3.4.16.4 | KBP50_RS00055 or dacB | -
MDDCP4pp: Murein D,D-carboxypeptidase (murein5p4p) (periplasm) | H2O + Two linked disacharide pentapeptide and tetrapeptide murein units (uncrosslinked, middle of chain) -> D-Alanine + Two linked disacharide tetrapeptide murein units (uncrosslinked, middle of chain) | periplasm | 3.4.16.4 | KBP50_RS00055 or dacB | -
MPTG2: Murein polymerizing transglycosylase 2 (three linked units) | Undecaprenyl-diphospho-N-acetylmuramoyl-(N-acetylglucosamine)-L-ala-D-glu-meso-2,6-diaminopimeloyl-D-ala-D-ala [cytosol] + Two linked disacharide pentapeptide murein units (uncrosslinked, middle of chain) [periplasm] -> H+ [cytosol] + Undecaprenyl diphosphate [cytosol] + Three linked disacharide pentapeptide murein units (uncrosslinked, middle of chain) [periplasm] | several | - | - | -
MCTP2App: Murein crosslinking transpeptidase 1A:(A2pm->D-ala) (periplasm) | Three linked disacharide pentapeptide murein units (uncrosslinked, middle of chain) -> 2 D-Alanine + Three disacharide linked murein units (pentapeptide crosslinked tetrapeptide (A2pm->D-ala) tetrapeptide corsslinked tetrapeptide (A2pm->D-ala)) (middle of chain) | periplasm | - | KBP50_RS12245 or KBP50_RS07905 | -
MDDCP2pp: Murein D,D-carboxypeptidase (murein5px4px4p) (periplasm) | H2O + Three disacharide linked murein units (pentapeptide crosslinked tetrapeptide (A2pm->D-ala) tetrapeptide corsslinked tetrapeptide (A2pm->D-ala)) (middle of chain) -> D-Alanine + Three disacharide linked murein units (tetrapeptide crosslinked tetrapeptide (A2pm->D-ala) & tetrapeptide corsslinked tetrapeptide (A2pm->D-ala)) (middle of chain) | periplasm | 3.4.16.4 | KBP50_RS00055 or dacB | -